Pathway: Streptomycin biosynthesis - Mucilaginibacter jinjuensis
KEGG pathway mjj00521
Organism: Mucilaginibacter jinjuensis (Prokaryotes > Bacteria > Bacteroidota > Mucilaginibacter)
Projected from a reference pathway through KEGG orthologs, so not all of it need apply to this organism.
Class: Metabolism > Biosynthesis of other secondary metabolites

## dTDP-L-Rha biosynthesis, Glc-1P => dTDP-L-Rha (module M00793, complete in this genome)
1. D-Glucose 1-phosphate => dTDP-glucose. dTTP + D-Glucose 1-phosphate <=> Diphosphate + dTDP-glucose (R02328, EC 2.7.7.24). Catalysed by glucose-1-phosphate thymidylyltransferase: rfbA (PQO05_07880).
2. dTDP-glucose => dTDP-4-oxo-6-deoxy-D-glucose. dTDP-glucose <=> dTDP-4-oxo-6-deoxy-D-glucose + H2O (R06513, EC 4.2.1.46). Catalysed by dTDP-glucose 4,6-dehydratase: PQO05_07860, rfbB (PQO05_23385).
3. dTDP-4-oxo-6-deoxy-D-glucose <=> dTDP-4-dehydro-beta-L-rhamnose (R06514, EC 5.1.3.13). Catalysed by dTDP-4-dehydrorhamnose 3,5-epimerase: rfbC (PQO05_03130), rfbC (PQO05_17900).
4. dTDP-4-dehydro-beta-L-rhamnose => dTDP-L-rhamnose. dTDP-L-rhamnose + NADP+ <=> dTDP-4-dehydro-beta-L-rhamnose + NADPH + H+ (R02777, EC 1.1.1.133). Catalysed by dTDP-4-dehydrorhamnose reductase: rfbD (PQO05_07875), PQO05_17835.

## Further reactions
D-Glucose 1-phosphate <=> D-Glucose 6-phosphate (R08639, EC 5.4.2.2). Catalysed by phosphoglucomutase: PQO05_07070.
D-Glucose 6-phosphate <=> 1D-myo-Inositol 3-phosphate (R07324, EC 5.5.1.4). Catalysed by myo-inositol-1-phosphate synthase: PQO05_15040.
1D-myo-Inositol 3-phosphate => myo-Inositol. 1D-myo-Inositol 3-phosphate + H2O <=> myo-Inositol + Orthophosphate (R01187, EC 3.1.3.25). Catalysed by myo-inositol-1(or 4)-monophosphatase: PQO05_16245.
D-Glucose => D-Glucose 6-phosphate. ATP + D-Glucose <=> ADP + D-Glucose 6-phosphate (R00299, EC 2.7.1.2). Catalysed by glucokinase: PQO05_01075.

## Modules complete in this genome
dTDP-L-Rha biosynthesis, Glc-1P => dTDP-L-Rha (M00793)
